Organism: Millerozyma farinosa CBS 7064. Proteins placed by automatic annotation (unreviewed entries).

Member: UDP-N-acetylglucosamine--dolichyl-phosphate N-acetylglucosaminephosphotransferase (EC 2.7.8.15). Genes: Piso0_005228 (GNLVRS01_PISO0N10551g, G8Y1L8), Piso0_005228 (GNLVRS01_PISO0M10264g, G8Y4J6)
  a di-trans,poly-cis-dolichyl phosphate + UDP-N-acetyl-alpha-D-glucosamine = an N-acetyl-alpha-D-glucosaminyl-diphospho-di-trans,poly-cis-dolichol + UMP [RHEA:13289]
Member: chitobiosyldiphosphodolichol beta-mannosyltransferase (EC 2.4.1.142). Genes: Piso0_003875 (GNLVRS01_PISO0K04498g, G8Y9R7)
  an N,N'-diacetylchitobiosyl-diphospho-di-trans,poly-cis-dolichol + GDP-alpha-D-mannose = a beta-D-Man-(1->4)-beta-D-GlcNAc-(1->4)-alpha-D-GlcNAc-diphospho-di-trans,poly-cis-dolichol + GDP + H(+) [RHEA:13865]
Member: dolichyldiphosphatase (EC 3.6.1.43). Genes: Piso0_002836 (GNLVRS01_PISO0J20645g, G8YDN0), Piso0_002836 (GNLVRS01_PISO0I18884g, G8YG39)
  a di-trans,poly-cis-dolichyl diphosphate + H2O = a di-trans,poly-cis-dolichyl phosphate + phosphate + H(+) [RHEA:14385]
Member: dolichyl-phosphate-mannose--protein mannosyltransferase (EC 2.4.1.109). Genes: Piso0_003868 (GNLVRS01_PISO0K04344g, G8Y9R1), Piso0_004270 (GNLVRS01_PISO0K13188g, G8YB21), Piso0_002564 (GNLVRS01_PISO0I12922g, G8YFD6), Piso0_002577 (GNLVRS01_PISO0I13208g, G8YFE9), Piso0_000267 (GNLVRS01_PISO0A05588g, G8YUZ4)
  a di-trans,poly-cis-dolichyl beta-D-mannosyl phosphate + L-seryl-[protein] = 3-O-(alpha-D-mannosyl)-L-seryl-[protein] + a di-trans,poly-cis-dolichyl phosphate + H(+) [RHEA:17377]
  a di-trans,poly-cis-dolichyl beta-D-mannosyl phosphate + L-threonyl-[protein] = 3-O-(alpha-D-mannosyl)-L-threonyl-[protein] + a di-trans,poly-cis-dolichyl phosphate + H(+) [RHEA:53396]
Member: dolichyl-phosphate beta-D-mannosyltransferase (EC 2.4.1.83). Genes: Piso0_003220 (GNLVRS01_PISO0G07530g, G8YIH6)
  a di-trans,poly-cis-dolichyl phosphate + GDP-alpha-D-mannose = a di-trans,poly-cis-dolichyl beta-D-mannosyl phosphate + GDP [RHEA:21184]
Member: dolichyl-diphosphooligosaccharide--protein glycotransferase (EC 2.4.99.18). Genes: Piso0_000351 (GNLVRS01_PISO0A07436g, G8YV74)
  a di-trans,poly-cis-dolichyl diphosphooligosaccharide + L-asparaginyl-[protein] = N(4)-(oligosaccharide-(1->4)-N-acetyl-beta-D-glucosaminyl-(1->4)-N-acetyl-beta-D-glucosaminyl)-L-asparaginyl-[protein] + a di-trans,poly-cis-dolichyl diphosphate + H(+) [RHEA:22980]
Member: GDP-Man:Man1GlcNAc2-PP-dolichol alpha-1,3-mannosyltransferase (EC 2.4.1.132); GDP-Man:Man2GlcNAc2-PP-dolichol alpha-1,6-mannosyltransferase (EC 2.4.1.257). Genes: Piso0_004558 (GNLVRS01_PISO0K19524g, G8Y5T1)
  a beta-D-Man-(1->4)-beta-D-GlcNAc-(1->4)-alpha-D-GlcNAc-diphospho-di-trans,poly-cis-dolichol + GDP-alpha-D-mannose = an alpha-D-Man-(1->3)-beta-D-Man-(1->4)-beta-D-GlcNAc-(1->4)-alpha-D-GlcNAc-diphospho-di-trans,poly-cis-dolichol + GDP + H(+) [RHEA:29515]
  an alpha-D-Man-(1->3)-beta-D-Man-(1->4)-beta-D-GlcNAc-(1->4)-alpha-D-GlcNAc-diphospho-di-trans,poly-cis-dolichol + GDP-alpha-D-mannose = an alpha-D-Man-(1->3)-[alpha-D-Man-(1->6)]-beta-D-Man-(1->4)-beta-D-GlcNAc-(1->4)-alpha-D-GlcNAc-diphospho-di-trans,poly-cis-dolichol + GDP + H(+) [RHEA:29519]
Member: GDP-Man:Man3GlcNAc2-PP-dolichol alpha-1,2-mannosyltransferase (EC 2.4.1.131). Genes: Piso0_004566 (GNLVRS01_PISO0K19700g, G8Y955)
  an alpha-D-Man-(1->3)-[alpha-D-Man-(1->6)]-beta-D-Man-(1->4)-beta-D-GlcNAc-(1->4)-alpha-D-GlcNAc-diphospho-di-trans,poly-cis-dolichol + 2 GDP-alpha-D-mannose = an alpha-D-Man-(1->2)-alpha-D-Man-(1->2)-alpha-D-Man-(1->3)-[alpha-D-Man-(1->6)]-beta-D-Man-(1->4)-beta-D-GlcNAc-(1->4)-alpha-D-GlcNAc-diphospho-di-trans,poly-cis-dolichol + 2 GDP + 2 H(+) [RHEA:29523]
Member: dolichyl-P-Man:Man5GlcNAc2-PP-dolichol alpha-1,3-mannosyltransferase (EC 2.4.1.258). Genes: Piso0_000794 (GNLVRS01_PISO0D04271g, G8YQ30), Piso0_000794 (GNLVRS01_PISO0C04160g, G8YRJ0)
  an alpha-D-Man-(1->2)-alpha-D-Man-(1->2)-alpha-D-Man-(1->3)-[alpha-D-Man-(1->6)]-beta-D-Man-(1->4)-beta-D-GlcNAc-(1->4)-alpha-D-GlcNAc-diphospho-di-trans,poly-cis-dolichol + a di-trans,poly-cis-dolichyl beta-D-mannosyl phosphate = an alpha-D-Man-(1->2)-alpha-D-Man-(1->2)-alpha-D-Man-(1->3)-[alpha-D-Man-(1->3)-alpha-D-Man-(1->6)]-beta-D-Man-(1->4)-beta-D-GlcNAc-(1->4)-alpha-D-GlcNAc-diphospho-di-trans,poly-cis-dolichol + a di-trans,poly-cis-dolichyl phosphate + H(+) [RHEA:29527]
Member: dolichyl-P-Man:Man7GlcNAc2-PP-dolichol alpha-1,6-mannosyltransferase (EC 2.4.1.260). Genes: Piso0_004699 (GNLVRS01_PISO0K22626g, G8Y666)
  an alpha-D-Man-(1->2)-alpha-D-Man-(1->2)-alpha-D-Man-(1->3)-[alpha-D-Man-(1->2)-alpha-D-Man-(1->3)-alpha-D-Man-(1->6)]-beta-D-Man-(1->4)-beta-D-GlcNAc-(1->4)-alpha-D-GlcNAc-diphospho-di-trans,poly-cis-dolichol + a di-trans,poly-cis-dolichyl beta-D-mannosyl phosphate = an alpha-D-Man-(1->2)-alpha-D-Man-(1->2)-alpha-D-Man-(1->3)-[alpha-D-Man-(1->2)-alpha-D-Man-(1->3)-[alpha-D-Man-(1->6)]-alpha-D-Man-(1->6)]-beta-D-Man-(1->4)-beta-D-GlcNAc-(1->4)-alpha-D-GlcNAc-diphospho-di-trans,poly-cis-dolichol + a di-trans,poly-cis-dolichyl phosphate + H(+) [RHEA:29535]
Member: dolichyl-P-Glc:Glc2Man9GlcNAc2-PP-dolichol alpha-1,2-glucosyltransferase (EC 2.4.1.256). Genes: Piso0_000670 (GNLVRS01_PISO0D01565g, G8YPQ9), Piso0_000670 (GNLVRS01_PISO0C01476g, G8YR70)
  an alpha-D-Glc-(1->3)-alpha-D-Glc-(1->3)-alpha-D-Man-(1->2)-alpha-D-Man-(1->2)-alpha-D-Man-(1->3)-[alpha-D-Man-(1->2)-alpha-D-Man-(1->3)-[alpha-D-Man-(1->2)-alpha-D-Man-(1->6)]-alpha-D-Man-(1->6)]-beta-D-Man-(1->4)-beta-D-GlcNAc-(1->4)-alpha-D-GlcNAc-diphospho-di-trans,poly-cis-dolichol + a di-trans,poly-cis-dolichyl beta-D-glucosyl phosphate = a alpha-D-Glc-(1->2)-alpha-D-Glc-(1->3)-alpha-D-Glc-(1->3)-alpha-D-Man-(1->2)-alpha-D-Man-(1->2)-alpha-D-Man-(1->3)-[alpha-D-Man-(1->2)-alpha-D-Man-(1->3)-[alpha-D-Man-(1->2)-alpha-D-Man-(1->6)]-alpha-D-Man-(1->6)]-beta-D-Man-(1->4)-beta-D-GlcNAc-(1->4)-alpha-D-GlcNAc-diphospho-di-trans,poly-cis-dolichol + a di-trans,poly-cis-dolichyl phosphate + H(+) [RHEA:29543]
Member: dolichyl-P-Glc:Glc1Man9GlcNAc2-PP-dolichol alpha-1,3-glucosyltransferase (EC 2.4.1.265). Genes: Piso0_000416 (GNLVRS01_PISO0A08866g, G8YVD8)
  an alpha-D-Glc-(1->3)-alpha-D-Man-(1->2)-alpha-D-Man-(1->2)-alpha-D-Man-(1->3)-[alpha-D-Man-(1->2)-alpha-D-Man-(1->3)-[alpha-D-Man-(1->2)-alpha-D-Man-(1->6)]-alpha-D-Man-(1->6)]-beta-D-Man-(1->4)-beta-D-GlcNAc-(1->4)-alpha-D-GlcNAc-diphospho-di-trans,poly-cis-dolichol + a di-trans,poly-cis-dolichyl beta-D-glucosyl phosphate = an alpha-D-Glc-(1->3)-alpha-D-Glc-(1->3)-alpha-D-Man-(1->2)-alpha-D-Man-(1->2)-alpha-D-Man-(1->3)-[alpha-D-Man-(1->2)-alpha-D-Man-(1->3)-[alpha-D-Man-(1->2)-alpha-D-Man-(1->6)]-alpha-D-Man-(1->6)]-beta-D-Man-(1->4)-beta-D-GlcNAc-(1->4)-alpha-D-GlcNAc-diphospho-di-trans,poly-cis-dolichol + a di-trans,poly-cis-dolichyl phosphate + H(+) [RHEA:31307]
Member: ditrans,polycis-polyprenyl diphosphate synthase [(2E,6E)-farnesyl diphosphate specific] (EC 2.5.1.87). Genes: Piso0_000681 (GNLVRS01_PISO0D01807g, G8YPS0), Piso0_000681 (GNLVRS01_PISO0C01718g, G8YR81)
  n isopentenyl diphosphate + (2E,6E)-farnesyl diphosphate = a di-trans,poly-cis-polyprenyl diphosphate + n diphosphate [RHEA:53008]
Member: dolichyl-phosphate-mannose--protein mannosyltransferase (EC 2.4.1.109). Genes: Piso0_002564 (GNLVRS01_PISO0J14727g, G8YCY3), Piso0_002577 (GNLVRS01_PISO0J15013g, G8YCZ6), Piso0_000267 (GNLVRS01_PISO0B05655g, G8YTI7)
  a di-trans,poly-cis-dolichyl beta-D-mannosyl phosphate + L-threonyl-[protein] = 3-O-(alpha-D-mannosyl)-L-threonyl-[protein] + a di-trans,poly-cis-dolichyl phosphate + H(+) [RHEA:53396]
  a di-trans,poly-cis-dolichyl beta-D-mannosyl phosphate + L-seryl-[protein] = 3-O-(alpha-D-mannosyl)-L-seryl-[protein] + a di-trans,poly-cis-dolichyl phosphate + H(+) [RHEA:17377]
Member: polyprenal reductase (EC 1.3.1.94). Genes: Piso0_002996 (GNLVRS01_PISO0G02602g, G8YK24)
  a di-trans,poly-cis-dolichal + NADP(+) = a di-trans,poly-cis-polyprenal + NADPH + H(+) [RHEA:80727]
Other members. Genes: Piso0_005303 (GNLVRS01_PISO0N12179g, G8Y1T7), Piso0_005303 (GNLVRS01_PISO0M11870g, G8Y4R4), Piso0_004579 (GNLVRS01_PISO0K19986g, G8Y968), Piso0_004051 (GNLVRS01_PISO0K08370g, G8YA92), Piso0_003724 (GNLVRS01_PISO0K01176g, G8YAU8), Piso0_002210 (GNLVRS01_PISO0J07071g, G8YC02), Piso0_002233 (GNLVRS01_PISO0J07555g, G8YC24), Piso0_002279 (GNLVRS01_PISO0J08567g, G8YC68), Piso0_002210 (GNLVRS01_PISO0I05266g, G8YEF2), Piso0_002233 (GNLVRS01_PISO0I05772g, G8YEH4), Piso0_002279 (GNLVRS01_PISO0I06740g, G8YEL8), Piso0_003417 (GNLVRS01_PISO0G11864g, G8YI17), Piso0_003457 (GNLVRS01_PISO0G12744g, G8YI54), Piso0_003462 (GNLVRS01_PISO0G12854g, G8YJ51), Piso0_001723 (GNLVRS01_PISO0F12655g, G8YLJ6), Piso0_001723 (GNLVRS01_PISO0E11268g, G8YNX4), Piso0_000634 (GNLVRS01_PISO0D00773g, G8YPM4), Piso0_000634 (GNLVRS01_PISO0C00684g, G8YR34), Piso0_001031 (GNLVRS01_PISO0C09374g, G8YS71), Piso0_001189 (GNLVRS01_PISO0C12850g, G8YSM6), Piso0_000464 (GNLVRS01_PISO0A09922g, G8YU23), Piso0_000413 (GNLVRS01_PISO0A08800g, G8YVD6)

Pathway: protein glycosylation (protein modification) in Millerozyma farinosa CBS 7064.
